Pathway: Choline metabolism in cancer - Vulpes vulpes (red fox)
KEGG pathway vvp05231
Organism: Vulpes vulpes (red fox) (Eukaryotes > Animals > Mammals > Carnivora)
Projected from a reference pathway through KEGG orthologs, so not all of it need apply to this organism.
Class: Human Diseases > Cancer: overview

Abnormal choline metabolism is emerging as a metabolic hallmark that is associated with oncogenesis and tumour progression. Following transformation, oncogenic signalling via pathways such as the RAS and PI3K-AKT pathways, and transcription factors associated with oncogenesis such as hypoxia-inducible factor 1 (HIF1) mediate overexpression and activation of choline cycle enzymes, which causes increased levels of choline-containing precursors and breakdown products of membrane phospholipids. These products of choline phospholipid metabolism, such as phosphocholine (PCho), diacylglycerol (DAG) and phosphatidic acid, may function as second messengers that are essential for the mitogenic activity of growth factors, particularly in the activation of the ras-raf-1-MAPK cascade and protein kinase C pathway.

## Interactions and regulation (reference wiring, genes placed by orthology)
- Key: -> activation, -| inhibition, => induced expression, =| repressed expression, --- binding, -+- dissociation, ..> indirect effect, -/- lost interaction, ... state change.
- EGF group (EGF, PDGFA, PDGFB, PDGFD, 112912529 [PDGFC_D]) -> EGFR/PDGFRA/PDGFRB
- EGFR/PDGFRA/PDGFRB -> GRB2; PIK3CD group (PIK3CD, PIK3CA, PIK3CB, PIK3R2, PIK3R3, PIK3R1)
- GRB2 -> SOS2/SOS1
- SOS2/SOS1 -> HRAS/KRAS/NRAS
- HRAS/KRAS/NRAS -> RAF1; RALGDS
- HRAS/KRAS/NRAS -> PLD2/PLD1; PLCG1 (indirect effect)
- RAF1 -> PLD2/PLD1; CHKA/CHKB (indirect effect)
- RAF1 -> MAP2K2 (phosphorylation)
- MAP2K2 -> MAPK1/MAPK3 (phosphorylation)
- MAPK1/MAPK3 -| PCYT1A/PCYT1B (phosphorylation)
- MAPK1/MAPK3 => PLA2G4D group (PLA2G4D, PLA2G4F, PLA2G4B, PLA2G4E, PLA2G4A)
- RALGDS -> MAPK9/MAPK8/MAPK10
- RALGDS -> PLD2/PLD1; CHKA/CHKB (indirect effect)
- MAPK9/MAPK8/MAPK10 -| PCYT1A/PCYT1B (phosphorylation)
- MAPK9/MAPK8/MAPK10 => PLA2G4D group
- PIK3CD group -> Phosphatidylinositol-3,4,5-trisphosphate
- PIK3CD group -> CHKA/CHKB; PLD2/PLD1 (indirect effect)
- Phosphatidylinositol-3,4,5-trisphosphate -> PDPK1
- PDPK1 -> AKT3/AKT2/AKT1
- AKT3/AKT2/AKT1 -| TSC1/TSC2 (phosphorylation)
- RHEB -> MTOR
- MTOR -> RPS6KB1/RPS6KB2 (phosphorylation)
- MTOR -| EIF4EBP1 (phosphorylation)
- SP1 -> SLC5A7 group (SLC5A7, SLC44A1, SLC44A2, SLC44A4, SLC44A5, SLC44A3, SLC22A2, SLC22A3, SLC22A5, SLC22A4, 112912822 [SLC44A2_4_5], 112935152 [SLC22A1]) (indirect effect)
- HIF1A -> CHKA/CHKB (indirect effect)
- Phosphatidate -> RAF1; MTOR; PIP5K1A/PIP5K1B/PIP5K1C; RAC1/RAC2/RAC3
- RAC1/RAC2/RAC3 -> WASF1/WASF2/WASF3 (indirect effect)
- PIP5K1A/PIP5K1B/PIP5K1C -> WAS (indirect effect)
- JUN/FOS -> CHKA/CHKB (indirect effect)
- SP1 -> PLD2/PLD1 (indirect effect)
- SP1 -> PCYT1A/PCYT1B (indirect effect)
- Diacylglycerol -> PRKCA/PRKCB/PRKCG

## Genes
- PIP5K1A (112907758): phosphatidylinositol 4-phosphate 5-kinase type-1 alpha isoform X1 [K00889; EC 2.7.1.68]
- PIP5K1B (112922124): phosphatidylinositol 4-phosphate 5-kinase type-1 beta [K00889; EC 2.7.1.68]
- PIP5K1C (112935606): phosphatidylinositol 4-phosphate 5-kinase type-1 gamma isoform X1 [K00889; EC 2.7.1.68]
- DGKK (112907254): diacylglycerol kinase kappa [K00901; EC 2.7.1.107]
- DGKI (112908898): diacylglycerol kinase iota [K00901; EC 2.7.1.107]
- DGKB (112915748): diacylglycerol kinase beta isoform X1 [K00901; EC 2.7.1.107]
- DGKE (112917902): diacylglycerol kinase epsilon [K00901; EC 2.7.1.107]
- DGKQ (112918579): diacylglycerol kinase theta [K00901; EC 2.7.1.107]
- DGKA (112922403): diacylglycerol kinase alpha isoform X1 [K00901; EC 2.7.1.107]
- DGKZ (112924092): diacylglycerol kinase zeta isoform X1 [K00901; EC 2.7.1.107]
- DGKD (112925487): diacylglycerol kinase delta [K00901; EC 2.7.1.107]
- DGKG (112926287): diacylglycerol kinase gamma isoform X1 [K00901; EC 2.7.1.107]
- DGKH (112928058): diacylglycerol kinase eta isoform X1 [K00901; EC 2.7.1.107]
- PIK3CD (112924665): phosphatidylinositol 4,5-bisphosphate 3-kinase catalytic subunit delta isoform [K00922; EC 2.7.1.153]
- PIK3CA (112926217): phosphatidylinositol 4,5-bisphosphate 3-kinase catalytic subunit alpha isoform [K00922; EC 2.7.1.153]
- PIK3CB (112934961): phosphatidylinositol 4,5-bisphosphate 3-kinase catalytic subunit beta isoform [K00922; EC 2.7.1.153]
- PCYT1A (112913527): choline-phosphate cytidylyltransferase A [K00968; EC 2.7.7.15]
- PCYT1B (112919097): choline-phosphate cytidylyltransferase B isoform X1 [K00968; EC 2.7.7.15]
- CHPT1 (112930674): cholinephosphotransferase 1 [K00994; EC 2.7.8.2]
- PLPP3 (112926099): phospholipid phosphatase 3 [K01080; EC 3.1.3.4, 3.1.3.113, 3.1.3.114, 3.1.3.115]
- PLPP1 (112935158): phospholipid phosphatase 1 isoform X1 [K01080; EC 3.1.3.4, 3.1.3.113, 3.1.3.114, 3.1.3.115]
- PLPP2 (112935627): phospholipid phosphatase 2 [K01080; EC 3.1.3.4, 3.1.3.113, 3.1.3.114, 3.1.3.115]
- PLD2 (112924795): LOW QUALITY PROTEIN: phospholipase D2 [K01115; EC 3.1.4.4]
- PLD1 (112926674): phospholipase D1 isoform X1 [K01115; EC 3.1.4.4]
- PLCG1 (112928123): 1-phosphatidylinositol 4,5-bisphosphate phosphodiesterase gamma-1 isoform X1 [K01116; EC 3.1.4.11]
- PIK3R2 (112913170): phosphatidylinositol 3-kinase regulatory subunit beta [K02649]
- PIK3R3 (112914774): phosphatidylinositol 3-kinase regulatory subunit gamma isoform X1 [K02649]
- PIK3R1 (112935820): phosphatidylinositol 3-kinase regulatory subunit alpha isoform X1 [K02649]
- PRKCA (112920728): protein kinase C alpha type [K02677; EC 2.7.11.13]
- HRAS (112914428): GTPase HRas isoform X1 [K02833]
- SOS2 (112921310): son of sevenless homolog 2 [K03099]
- SOS1 (112935267): son of sevenless homolog 1 isoform X1 [K03099]
- EGF (112934223): pro-epidermal growth factor isoform X1 [K04357]
- PDGFA (112929281): platelet-derived growth factor subunit A [K04359]
- EGFR (112925820): epidermal growth factor receptor [K04361; EC 2.7.10.1]
- PDGFRA (112933353): platelet-derived growth factor receptor alpha isoform X1 [K04363; EC 2.7.10.1]
- GRB2 (112920790): growth factor receptor-bound protein 2 [K04364]
- RAF1 (112933694): RAF proto-oncogene serine/threonine-protein kinase isoform X1 [K04366; EC 2.7.11.1]
- MAP2K2 (112935545): dual specificity mitogen-activated protein kinase kinase 2 [K04369; EC 2.7.12.2]
- MAPK1 (112907501): mitogen-activated protein kinase 1 [K04371; EC 2.7.11.24]
- MAPK3 (112929340): mitogen-activated protein kinase 3 [K04371; EC 2.7.11.24]
- FOS (112927292): proto-oncogene c-Fos [K04379]
- RAC1 (112910012): ras-related C3 botulinum toxin substrate 1 [K04392]
- MAPK9 (112911881): mitogen-activated protein kinase 9 isoform X1 [K04440; EC 2.7.11.24]
- MAPK8 (112913098): mitogen-activated protein kinase 8 isoform X1 [K04440; EC 2.7.11.24]
- MAPK10 (112919676): mitogen-activated protein kinase 10 isoform X1 [K04440; EC 2.7.11.24]
- JUN (112926091): LOW QUALITY PROTEIN: transcription factor AP-1 [K04448]
- AKT3 (112923528): RAC-gamma serine/threonine-protein kinase isoform X1 [K04456; EC 2.7.11.1]
- AKT2 (112928376): RAC-beta serine/threonine-protein kinase [K04456; EC 2.7.11.1]
- AKT1 (112930303): RAC-alpha serine/threonine-protein kinase isoform X1 [K04456; EC 2.7.11.1]
- SP1 (112921180): transcription factor Sp1 isoform X1 [K04684]
- RPS6KB1 (112917940): ribosomal protein S6 kinase beta-1 isoform X1 [K04688; EC 2.7.11.1]
- RPS6KB2 (112924182): ribosomal protein S6 kinase beta-2 isoform X1 [K04688; EC 2.7.11.1]
- PDGFRB (112927357): platelet-derived growth factor receptor beta isoform X1 [K05089; EC 2.7.10.1]
- 112912529: platelet-derived growth factor C [K05450]
- PDGFD (112925942): platelet-derived growth factor D isoform X1 [K05450]
- WAS (112907257): Wiskott-Aldrich syndrome protein [K05747]
- WASF2 (112931646): WAS protein family, member 2 [K05748]
- WASF1 (112925169): WAS protein family, member 1 [K05753]
- WASF3 (112918626): WAS protein family, member 3 [K06083]
- LYPLA1 (112929405): acyl-protein thioesterase 1 [K06128; EC 3.1.1.5]
- PDPK1 (112909152): 3-phosphoinositide-dependent protein kinase 1 isoform X1 [K06276; EC 2.7.11.1]
- SLC44A1 (112923031): choline transporter-like protein 1 isoform X1 [K06515]
- MTOR (112929738): serine/threonine-protein kinase mTOR [K07203; EC 2.7.11.1]
- EIF4EBP1 (112916127): eukaryotic translation initiation factor 4E-binding protein 1 [K07205]
- TSC1 (112928006): hamartin isoform X1 [K07206]
- TSC2 (112909041): tuberin isoform X1 [K07207]
- RHEB (112916202): GTP-binding protein Rheb [K07208]
- KRAS (112917213): GTPase KRas isoform X1 [K07827]
- NRAS (112916766): GTPase NRas [K07828]
- RAC2 (112929159): ras-related C3 botulinum toxin substrate 2 [K07860]
- RAC3 (112920582): ras-related C3 botulinum toxin substrate 3 [K07861]
- 112935152: MFS transporter, OCT family, solute carrier family 22 (organic cation transporter), member 1 [K08198]
- SLC22A2 (112935125): MFS transporter, OCT family, solute carrier family 22 (organic cation transporter), member 2 [K08199]
- SLC22A3 (112932972): MFS transporter, OCT family, solute carrier family 22 (organic cation transporter), member 3 [K08200]
- SLC22A5 (112917084): MFS transporter, OCT family, solute carrier family 22 (organic cation transporter), member 4/5/21 [K08202]
- SLC22A4 (112917086): MFS transporter, OCT family, solute carrier family 22 (organic cation transporter), member 4/5/21 [K08202]
- HIF1A (112921294): hypoxia-inducible factor 1 alpha [K08268]
- RALGDS (112928009): ral guanine nucleotide dissociation stimulator isoform X1 [K08732]
- CHKA (112924168): choline kinase alpha isoform X1 [K14156; EC 2.7.1.32, 2.7.1.82]
- CHKB (112935812): choline/ethanolamine kinase isoform X1 [K14156; EC 2.7.1.32, 2.7.1.82]
- SLC5A7 (112915124): solute carrier family 5 (high affinity choline transporter), member 7 [K14387]
- SLC44A3 (112918443): solute carrier family 44 (choline transporter-like protein), member 3 [K15282]
- SLC44A2 (112908062): choline transporter-like protein 2 isoform X1 [K15377]
- 112912822: choline transporter-like protein 4 [K15377]
- SLC44A4 (112913621): choline transporter-like protein 4 [K15377]
- SLC44A5 (112934607): choline transporter-like protein 5 [K15377]
- PLA2G4D (112919809): cytosolic phospholipase A2 delta [K16342; EC 3.1.1.4]
- PLA2G4F (112919810): cytosolic phospholipase A2 zeta [K16342; EC 3.1.1.4]
- PLA2G4B (112919975): cytosolic phospholipase A2 beta isoform X1 [K16342; EC 3.1.1.4]
- PLA2G4E (112919979): cytosolic phospholipase A2 epsilon [K16342; EC 3.1.1.4]
- PLA2G4A (112921831): cytosolic phospholipase A2 [K16342; EC 3.1.1.4]
- PDGFB (112933988): platelet-derived growth factor subunit B isoform X1 [K17386]
- GPCPD1 (112930064): glycerophosphocholine phosphodiesterase GPCPD1 isoform X1 [K18695; EC 3.1.4.2]
- PRKCB (112908300): protein kinase C beta type isoform X1 [K19662; EC 2.7.11.13]
- PRKCG (112909321): protein kinase C gamma type isoform X1 [K19663; EC 2.7.11.13]
